A KEGG organism pathway
Organism: Agrobacterium tumefaciens H13-3 (Prokaryotes > Bacteria > Alphaproteobacteria > Agrobacterium)
Projected from a reference pathway through KEGG orthologs, so not all of it need apply to this organism.

Reactions:
  N-Acylsphingosine => Glucosylceramide. UDP-glucose + N-Acylsphingosine <=> UDP + Glucosylceramide (R01497, EC 2.4.1.80). Catalysed by ceramide glucosyltransferase: ugcG (AGROH133_06859).
  Digalactosylceramide => Galactosylceramide. Digalactosylceramide + H2O <=> Galactosylceramide + D-Galactose (R04019, EC 3.2.1.22). Catalysed by alpha-galactosidase: AGROH133_09618, AGROH133_09638.
  Gangliotriaosylceramide-II3 sulfate => Lactosylceramide sulfate. Gangliotriaosylceramide-II3 sulfate + H2O <=> Lactosylceramide sulfate + N-Acetyl-D-galactosamine (R12963, EC 3.2.1.52). Catalysed by hexosaminidase: AGROH133_08765.
  Globoside => alpha-D-Galactosyl-(1->4)-beta-D-galactosyl-(1->4)-beta-D-glucosyl-(1<->1)-ceramide. alpha-D-Galactosyl-(1->4)-beta-D-galactosyl-(1->4)-beta-D-glucosyl-(1<->1)-ceramide + N-Acetyl-D-galactosamine <=> Globoside + H2O (R04184, EC 3.2.1.52). Catalysed by hexosaminidase: AGROH133_08765.
  alpha-D-Galactosyl-(1->4)-beta-D-galactosyl-(1->4)-beta-D-glucosyl-(1<->1)-ceramide => Lactosylceramide. alpha-D-Galactosyl-(1->4)-beta-D-galactosyl-(1->4)-beta-D-glucosyl-(1<->1)-ceramide + H2O <=> D-Galactose + Lactosylceramide (R03618, EC 3.2.1.22). Catalysed by alpha-galactosidase: AGROH133_09618, AGROH133_09638.
  N-Acetyl-D-galactosaminyl-(N-acetylneuraminyl)-D-galactosyl-D-glucosylceramide => GM3. N-Acetyl-D-galactosaminyl-(N-acetylneuraminyl)-D-galactosyl-D-glucosylceramide + H2O <=> GM3 + N-Acetyl-D-galactosamine (R04586, EC 3.2.1.52). Catalysed by hexosaminidase: AGROH133_08765.
  GA2 => Lactosylceramide. GA2 + H2O <=> Lactosylceramide + N-Acetyl-D-galactosamine (R03492, EC 3.2.1.52). Catalysed by hexosaminidase: AGROH133_08765.

This pathway is Sphingolipid metabolism - Agrobacterium tumefaciens H13-3.
KEGG pathway agr00600
Class: Metabolism > Lipid metabolism
